Organism: Zea mays
Source: MapMan bin assignment (PLAZA 5.0)

Cis-trans-isomerase (7):
- LOC100192934 (Peptidyl-prolyl cis-trans isomerase CYP95)
- LOC100216940 (peptidyl-prolyl cis-trans isomerase CYP59)
- LOC100193083 (Peptidyl-prolyl cis-trans isomerase CYP23)
- LOC100280015 (uncharacterized LOC100280015)
- LOC103634744 (peptidyl-prolyl cis-trans isomerase CYP26-2, chloroplastic)
- LOC100193669 (putative peptidyl-prolyl cis-trans isomerase family protein)
- Zm00001eb399150

Intramolecular oxidoreductase (5):
- LOC100194128 (uncharacterized LOC100194128)
- LOC103629210 (protein disulfide-isomerase-like)
- Zm00001eb301990
- LOC100194385 (putative xylose isomerase family protein)
- Zm00001eb346020

Intramolecular transferase (10):
Zm00001eb276420, LOC100381658, Zm00001eb123700, Zm00001eb254380, LOC103630032, LOC103634611, LOC100277287, LOC103634399, LOC542578, LOC100194050

MapMan bin: Enzyme classification > EC_5 isomerases
Identifier: 50.5
Parent bin: Enzyme classification
Child terms with annotated genes: Enzyme classification > EC_5 isomerases > EC_5.2 cis-trans-isomerase (7); Enzyme classification > EC_5 isomerases > EC_5.3 intramolecular oxidoreductase (5); Enzyme classification > EC_5 isomerases > EC_5.4 intramolecular transferase (10)
